A KEGG organism pathway
Organism: Shinella oryzae (Prokaryotes > Bacteria > Alphaproteobacteria > Shinella)
The steps and any description are KEGG's general ones. This genome's genes are matched to them by orthology.
Only part of this genome's gene assignments is listed here.

Reactions:
* L-Tyrosine <=> 3-(4-Hydroxyphenyl)pyruvate. L-Tyrosine + 2-Oxoglutarate <=> 3-(4-Hydroxyphenyl)pyruvate + L-Glutamate (R00734, EC 2.6.1.1, 2.6.1.57). Catalysed by aspartate aminotransferase: K6301_10015, K6301_14390, K6301_23795; aromatic-amino-acid transaminase: K6301_15950.

Name of this pathway: Novobiocin biosynthesis - Shinella oryzae
KEGG pathway soj00401
Class: Metabolism > Biosynthesis of other secondary metabolites
